L-glutamate biosynthesis via GLT pathway in Ascochyta rabiei

Class: Amino-acid biosynthesis. Proteins placed by automatic annotation (unreviewed entries).

Sub-pathway: L-glutamate from 2-oxoglutarate and L-glutamine (NAD(+) route)
Step 1 of 1: glutamate synthase (NADH) (EC 1.4.1.14). Genes: ST47_g4275 (A0A163FUB1)
  2 L-glutamate + NAD(+) = L-glutamine + 2-oxoglutarate + NADH + H(+) [RHEA:13753]
